# Cell cycle organisation > mitosis and meiosis > metaphase to anaphase transition > Anaphase-Promoting Complex/Cyclosome (APC/C)-dependent ubiquitination > APC/C E3 ubiquitin protein ligase complex > arc lamp subcomplex > component APC3

Organism: Acer truncatum
Source: MapMan bin assignment (PLAZA 5.0)

Genes assigned to this bin (1):
- Atru.chr7.1441_Atru.chr7.1442

Identifier: 13.3.3.1.1.2.1
Parent bin: Cell cycle organisation > mitosis and meiosis > metaphase to anaphase transition > Anaphase-Promoting Complex/Cyclosome (APC/C)-dependent ubiquitination > APC/C E3 ubiquitin protein ligase complex > arc lamp subcomplex
